EMBL GEMs Caldimonas manganoxidans ATCC BAA 369: Valine, leucine and isoleucine degradation
Organism: Caldimonas manganoxidans ATCC BAA 369
5 reactions and 4 genes.
The model file names no subsystems; reactions are grouped by the subsystem or pathway that their identifiers have in BiGG, VMH, KEGG or MetaCyc, so a group may be only a fragment of its pathway.

1. 3-hydroxyacyl-CoA dehydratase (3-hydroxyisobutyryl-CoA) (mitochondria), EC 4.2.1.17
   H2O + 2-Methylprop-2-enoyl-CoA → (S)-3-Hydroxyisobutyryl-CoA  (cytosol)

2. 2 Methylprop 2 enoyl CoA  2 Methylbut 2 enoyl CoA, EC 4.2.1.17
   H2O + Trans-2-Methylbut-2-enoyl-CoA ⇌ (S)-3-Hydroxy-2-methylbutyryl-CoA  (cytosol)
   Genes: WP_019561140.1

3. 3 hydroxyacyl CoA dehydrogenase  2 Methylacetoacetyl CoA, EC 1.1.1.35
   Nicotinamide adenine dinucleotide + (S)-3-Hydroxy-2-methylbutyryl-CoA ⇌ H+ + Nicotinamide adenine dinucleotide - reduced + 2-Methyl-3-acetoacetyl-CoA  (cytosol)
   Genes: WP_019561143.1

4. 2-Methylacetyl-CoA thiolase, EC 2.3.1.9
   Coenzyme A + 2-Methyl-3-acetoacetyl-CoA → Acetyl-CoA + Propanoyl-CoA  (cytosol)
   Genes: WP_019560719.1 or WP_019561142.1

5. 2-oxoisovalerate dehydrogenase (acylating; 3-methyl-2-oxopentanoate), EC 1.2.1.25
   (S)-3-Methyl-2-oxopentanoate + Coenzyme A + Nicotinamide adenine dinucleotide → CO2 + Nicotinamide adenine dinucleotide - reduced + 2-Methylbutanoyl-CoA  (cytosol)